Purine nucleotide biosynthesis in Salmonella bongori serovar 66:z41:- str. SA19983605

Class: Purine metabolism. Proteins placed by automatic annotation (unreviewed entries).

Other members. Genes: purR (LFZ56_11670, A0A248K9H7)
